# Mismatch repair - Ruegeria conchae
KEGG pathway rcon03430
Organism: Ruegeria conchae (Prokaryotes > Bacteria > Alphaproteobacteria > Ruegeria)
Derived from the reference map by orthology, which does not show that the pathway is active here.
Class: Genetic Information Processing > Replication and repair

[Genes]
  mutS (K3740_18285): DNA mismatch repair protein MutS [K03555]
  mutL (K3740_16400): DNA mismatch repair endonuclease MutL [K03572]
  K3740_05225: UvrD-helicase domain-containing protein [K03657; EC 5.6.2.4]
  xseA (K3740_06405): exodeoxyribonuclease VII large subunit [K03601; EC 3.1.11.6]
  K3740_17520: exodeoxyribonuclease VII small subunit [K03602; EC 3.1.11.6]
  recJ (K3740_11095): single-stranded-DNA-specific exonuclease RecJ [K07462; EC 3.1.-.-]
  ssb (K3740_07290): single-stranded DNA-binding protein [K03111]
  dnaE (K3740_12555): DNA polymerase III subunit alpha [K02337; EC 2.7.7.7]
  dnaN (K3740_00010): DNA polymerase III subunit beta [K02338; EC 2.7.7.7]
  K3740_15590: DNA polymerase III subunit gamma/tau [K02343; EC 2.7.7.7]
  K3740_15915: DNA polymerase III subunit delta [K02340; EC 2.7.7.7]
  K3740_11805: DNA polymerase III subunit delta' [K02341; EC 2.7.7.7]
  K3740_07045: 3'-5' exonuclease [K02342; EC 2.7.7.7]
  K3740_12830: exonuclease [K02342; EC 2.7.7.7]
  dnaQ (K3740_18200): DNA polymerase III subunit epsilon [K02342; EC 2.7.7.7]
  K3740_09795: DNA polymerase III subunit chi [K02339; EC 2.7.7.7]
  ligA (K3740_08150): NAD-dependent DNA ligase LigA [K01972; EC 6.5.1.2]
